One subsystem of EMBL GEMs Enterococcus thailandicus F0711D 46, a genome-scale metabolic model of Enterococcus thailandicus F0711D 46: 7 reactions and 5 genes.
The model file names no subsystems; reactions are grouped by the subsystem or pathway that their identifiers have in BiGG, VMH, KEGG or MetaCyc, so a group may be only a fragment of its pathway.

- L-Aspartate + ATP <=> 4-Phospho-L-aspartate + ADP in the cytosol. Aspartate kinase (EC 2.7.2.4), no gene assigned.
- L-Aspartate 4-semialdehyde + NADP+ + Phosphate <=> 4-Phospho-L-aspartate + H+ + NADPH in the cytosol. Aspartate-semialdehyde dehydrogenase (EC 1.2.1.11), no gene assigned.
- L-Allo-threonine + NADP+ <=> L-2-Amino-3-oxobutanoate + H+ + NADPH in the cytosol. L-allo-threonine dehydrogenase (EC 1.1.1.381), encoded by CK496_RS07265 or WP_067482698.1.
- L-Homoserine + NADP+ <=> L-Aspartate 4-semialdehyde + H+ + NADPH in the cytosol. Homoserine dehydrogenase (NADPH) (EC 1.1.1.3), no gene assigned.
- H2O + N-Succinyl-LL-2,6-diaminoheptanedioate => LL-2,6-Diaminoheptanedioate + Succinate in the cytosol. Succinyl-diaminopimelate desuccinylase (EC 3.5.1.18), encoded by CK496_RS02590 or WP_067483273.1 or CK496_RS04295.
- 2-Oxoglutarate + N-Succinyl-LL-2,6-diaminoheptanedioate <=> L-Glutamate + N-Succinyl-2-L-amino-6-oxoheptanedioate in the cytosol. Succinyldiaminopimelate transaminase (EC 2.6.1.17), no gene assigned.
- H2O + Succinyl-CoA + 2,3,4,5-Tetrahydrodipicolinate => CoA + N-Succinyl-2-L-amino-6-oxoheptanedioate in the cytosol. Tetrahydrodipicolinate succinylase (EC 2.3.1.117), no gene assigned.

Subsystem: Threonine and Lysine Metabolism